Hyaluronan biosynthesis in Turnix velox

Class: Glycan biosynthesis. Proteins placed by automatic annotation (unreviewed entries).

Member: hyaluronan synthase (EC 2.4.1.212). Genes: Has2 (TURVEL_R03448, A0A7L3L5R3)
  [hyaluronan](n) + UDP-N-acetyl-alpha-D-glucosamine = N-acetyl-beta-D-glucosaminyl-(1->4)-[hyaluronan](n) + UDP + H(+) [RHEA:20465]
  N-acetyl-beta-D-glucosaminyl-(1->4)-[hyaluronan](n) + UDP-alpha-D-glucuronate = [hyaluronan](n+1) + UDP + H(+) [RHEA:12528]
